MapMan bin: Protein biosynthesis > organelle machinery > mitochondrial ribosome > large ribosomal subunit proteome
Species: Oryza sativa ssp. indica
Database: MapMan bin assignment (PLAZA 5.0)
Identifier: 17.7.1.1
Parent bin: Protein biosynthesis > organelle machinery > mitochondrial ribosome
Child terms with annotated genes: Protein biosynthesis > organelle machinery > mitochondrial ribosome > large ribosomal subunit proteome > component mtRPL1 (1); Protein biosynthesis > organelle machinery > mitochondrial ribosome > large ribosomal subunit proteome > component mtRPL11 (1); Protein biosynthesis > organelle machinery > mitochondrial ribosome > large ribosomal subunit proteome > component mtRPL13 (2); Protein biosynthesis > organelle machinery > mitochondrial ribosome > large ribosomal subunit proteome > component mtRPL14 (2); Protein biosynthesis > organelle machinery > mitochondrial ribosome > large ribosomal subunit proteome > component mtRPL15 (1); Protein biosynthesis > organelle machinery > mitochondrial ribosome > large ribosomal subunit proteome > component mtRPL17 (2); Protein biosynthesis > organelle machinery > mitochondrial ribosome > large ribosomal subunit proteome > component mtRPL18 (2); Protein biosynthesis > organelle machinery > mitochondrial ribosome > large ribosomal subunit proteome > component mtRPL19 (2); Protein biosynthesis > organelle machinery > mitochondrial ribosome > large ribosomal subunit proteome > component mtRPL20 (2); Protein biosynthesis > organelle machinery > mitochondrial ribosome > large ribosomal subunit proteome > component mtRPL21 (1); Protein biosynthesis > organelle machinery > mitochondrial ribosome > large ribosomal subunit proteome > component mtRPL22 (1); Protein biosynthesis > organelle machinery > mitochondrial ribosome > large ribosomal subunit proteome > component mtRPL23 (1); Protein biosynthesis > organelle machinery > mitochondrial ribosome > large ribosomal subunit proteome > component mtRPL24 (2); Protein biosynthesis > organelle machinery > mitochondrial ribosome > large ribosomal subunit proteome > component mtRPL27 (5); Protein biosynthesis > organelle machinery > mitochondrial ribosome > large ribosomal subunit proteome > component mtRPL28 (1); Protein biosynthesis > organelle machinery > mitochondrial ribosome > large ribosomal subunit proteome > component mtRPL29 (1); Protein biosynthesis > organelle machinery > mitochondrial ribosome > large ribosomal subunit proteome > component mtRPL30 (1); Protein biosynthesis > organelle machinery > mitochondrial ribosome > large ribosomal subunit proteome > component mtRPL36 (1); Protein biosynthesis > organelle machinery > mitochondrial ribosome > large ribosomal subunit proteome > component mtRPL3 (1); Protein biosynthesis > organelle machinery > mitochondrial ribosome > large ribosomal subunit proteome > component mtRPL4 (2); Protein biosynthesis > organelle machinery > mitochondrial ribosome > large ribosomal subunit proteome > component mtRPL5 (2); Protein biosynthesis > organelle machinery > mitochondrial ribosome > large ribosomal subunit proteome > component mtRPL6 (2); Protein biosynthesis > organelle machinery > mitochondrial ribosome > large ribosomal subunit proteome > component mtRPL7/L12 (3); Protein biosynthesis > organelle machinery > mitochondrial ribosome > large ribosomal subunit proteome > component mtRPL9 (1)

Protein biosynthesis > organelle machinery > mitochondrial ribosome > large ribosomal subunit proteome > component mtRPL1 (1):
- OsR498G0612718500.01

Protein biosynthesis > organelle machinery > mitochondrial ribosome > large ribosomal subunit proteome > component mtRPL11 (1):
OsR498G1018866600.01

Protein biosynthesis > organelle machinery > mitochondrial ribosome > large ribosomal subunit proteome > component mtRPL13 (2):
OsR498G0510127600.01 OsR498G0815249300.01

Protein biosynthesis > organelle machinery > mitochondrial ribosome > large ribosomal subunit proteome > component mtRPL14 (2):
- OsR498G1221328600.01
- OsR498G1222107000.01

Protein biosynthesis > organelle machinery > mitochondrial ribosome > large ribosomal subunit proteome > component mtRPL15 (1):
OsR498G0815738100.01

Protein biosynthesis > organelle machinery > mitochondrial ribosome > large ribosomal subunit proteome > component mtRPL17 (2):
OsR498G0102299300.01, OsR498G0510990200.01

Protein biosynthesis > organelle machinery > mitochondrial ribosome > large ribosomal subunit proteome > component mtRPL18 (2):
OsR498G0100577800.01 OsR498G0306856500.01

Protein biosynthesis > organelle machinery > mitochondrial ribosome > large ribosomal subunit proteome > component mtRPL19 (2):
OsR498G0203186200.01, OsR498G0203965300.01

Protein biosynthesis > organelle machinery > mitochondrial ribosome > large ribosomal subunit proteome > component mtRPL20 (2):
OsR498G0101947700.01 OsR498G0511222400.01

Protein biosynthesis > organelle machinery > mitochondrial ribosome > large ribosomal subunit proteome > component mtRPL21 (1):
- OsR498G0511325400.01

Protein biosynthesis > organelle machinery > mitochondrial ribosome > large ribosomal subunit proteome > component mtRPL22 (1):
OsR498G0101546500.01

Protein biosynthesis > organelle machinery > mitochondrial ribosome > large ribosomal subunit proteome > component mtRPL23 (1):
OsR498G0714100900.01

Protein biosynthesis > organelle machinery > mitochondrial ribosome > large ribosomal subunit proteome > component mtRPL24 (2):
OsR498G1119391800.01, OsR498G1220899400.01

Protein biosynthesis > organelle machinery > mitochondrial ribosome > large ribosomal subunit proteome > component mtRPL27 (5):
- OsR498G0408082300.01
- OsR498G0816045500.01
- OsR498G0816045900.01
- OsR498G0816046100.01
- OsR498G0816046500.01

Protein biosynthesis > organelle machinery > mitochondrial ribosome > large ribosomal subunit proteome > component mtRPL28 (1):
OsR498G0714524800.01

Protein biosynthesis > organelle machinery > mitochondrial ribosome > large ribosomal subunit proteome > component mtRPL29 (1):
OsR498G0611556900.01

Protein biosynthesis > organelle machinery > mitochondrial ribosome > large ribosomal subunit proteome > component mtRPL30 (1):
- OsR498G0815054500.01

Protein biosynthesis > organelle machinery > mitochondrial ribosome > large ribosomal subunit proteome > component mtRPL36 (1):
- OsR498G0307258000.01

Protein biosynthesis > organelle machinery > mitochondrial ribosome > large ribosomal subunit proteome > component mtRPL3 (1):
- OsR498G0100557300.01

Protein biosynthesis > organelle machinery > mitochondrial ribosome > large ribosomal subunit proteome > component mtRPL4 (2):
OsR498G1120417100.01, OsR498G1221644700.01

Protein biosynthesis > organelle machinery > mitochondrial ribosome > large ribosomal subunit proteome > component mtRPL5 (2):
OsR498G0022220200.01 OsR498G0022228200.01

Protein biosynthesis > organelle machinery > mitochondrial ribosome > large ribosomal subunit proteome > component mtRPL6 (2):
- OsR498G0306966100.01
- OsR498G0816336200.01

Protein biosynthesis > organelle machinery > mitochondrial ribosome > large ribosomal subunit proteome > component mtRPL7/L12 (3):
OsR498G0203161400.01, OsR498G0307001400.01, OsR498G0511312600.01

Protein biosynthesis > organelle machinery > mitochondrial ribosome > large ribosomal subunit proteome > component mtRPL9 (1):
- OsR498G0511224500.01
